# RNA processing > organelle machinery > plastidial mRNA stabilisation > ribonucleoprotein (CP33b)

Organism: Phyllostachys edulis
Source: MapMan bin assignment (PLAZA 5.0)

Genes assigned to this bin (1):
- PH02Gene00666

Identifier: 16.11.2.4
Parent bin: RNA processing > organelle machinery > plastidial mRNA stabilisation
